Translation factors in Streptococcus agalactiae 2603VR

Genome GCF_000007265.1 (Bacilli); 11 of 21 orthologous groups present.

- TufA, Translation elongation factor EF-Tu, a GTPase (COG0050): SAG_RS06590 (WP_001040731.1, 398 aa)
- Pth, Peptidyl-tRNA hydrolase (COG0193; EC 3.1.1.29): SAG_RS02495 (WP_000240196.1, 191 aa)
  an N-acyl-L-alpha-aminoacyl-tRNA + H2O = an N-acyl-L-amino acid + a tRNA + H(+)
- PrfA, Protein chain release factor RF1 (COG0216): SAG_RS08110 (WP_001028827.1, 359 aa)
- Efp, Translation elongation factor P (EF-P)/translation initiation factor 5A (eIF-5A) (COG0231): SAG_RS11085 (WP_000568636.1, 186 aa)
- Tsf, Translation elongation factor EF-Ts (COG0264): SAG_RS11725 (WP_000808080.1, 346 aa)
- InfC, Translation initiation factor IF-3 (COG0290): SAG_RS09600 (WP_000691023.1, 176 aa)
- InfA, Translation initiation factor IF-1 (COG0361): SAG_RS03025 (WP_001040189.1, 72 aa)
- FusA, Translation elongation factor EF-G, a GTPase (COG0480): SAG_RS11415 (WP_000090323.1, 692 aa)
- InfB, Translation initiation factor IF-2, a GTPase (COG0532): SAG_RS04690 (WP_000039156.1, 927 aa)
- PrfB, Protein chain release factor PrfB (COG1186): SAG_RS05415 (WP_011324939.1, 365 aa)
- PrfC, Peptide chain release factor RF-3 (COG4108): SAG_RS06640 (WP_000174832.1, 514 aa)
Not found in this genome: SUI1 (COG0023), SUI2 (COG1093), GCD2 (COG1184), eRF1 (COG1503), GCD7 (COG1601), TIF6 (COG1976), EFB1 (COG2092), SelB (COG3276), TEF1 (COG5256), GCD11 (COG5257)
